# Novobiocin biosynthesis - Arenibacter algicola
KEGG pathway aalg00401
Organism: Arenibacter algicola (Prokaryotes > Bacteria > Bacteroidota > Arenibacter)
Genes are placed on KEGG's reference pathway by orthology. The organism may not use every step.
Class: Metabolism > Biosynthesis of other secondary metabolites

## Reactions
  L-Tyrosine <=> 3-(4-Hydroxyphenyl)pyruvate. L-Tyrosine + 2-Oxoglutarate <=> 3-(4-Hydroxyphenyl)pyruvate + L-Glutamate (R00734, EC 2.6.1.1, 2.6.1.9). Catalysed by aspartate aminotransferase: AREALGSMS7_00088, AREALGSMS7_02542; histidinol-phosphate aminotransferase: hisC (AREALGSMS7_04280), pat (AREALGSMS7_04350).
  Prephenate => 3-(4-Hydroxyphenyl)pyruvate. Prephenate + NAD+ <=> 3-(4-Hydroxyphenyl)pyruvate + CO2 + NADH + H+ (R01728, EC 1.3.1.12). Catalysed by prephenate dehydrogenase: tyrA (AREALGSMS7_02474).
